Organism: Ruminiclostridium cellobioparum subsp. termitidis CT1112. Proteins placed by automatic annotation (unreviewed entries).

Sub-pathway: (R)-pantoate from 3-methyl-2-oxobutanoate
Step 1 of 2: 3-methyl-2-oxobutanoate hydroxymethyltransferase (EC 2.1.2.11). Genes: panB (CTER_1129, S0FKY0)
  (6R)-5,10-methylene-5,6,7,8-tetrahydrofolate + 3-methyl-2-oxobutanoate + H2O = 2-dehydropantoate + (6S)-5,6,7,8-tetrahydrofolate [RHEA:11824]

Sub-pathway: beta-alanine from L-aspartate
Step 1 of 1: aspartate 1-decarboxylase (EC 4.1.1.11). Genes: panD (CTER_1458, S0FKL5), panD (CTER_1127, S0FLS7)
  L-aspartate + H(+) = beta-alanine + CO2 [RHEA:19497]

Sub-pathway: (R)-pantothenate from (R)-pantoate and beta-alanine
Step 1 of 1: pantoate--beta-alanine ligase (AMP-forming) (EC 6.3.2.1). Genes: panC (CTER_1128, S0FWJ9)
  (R)-pantoate + beta-alanine + ATP = (R)-pantothenate + AMP + diphosphate + H(+) [RHEA:10912]

Pathway: (R)-pantothenate biosynthesis (cofactor biosynthesis) in Ruminiclostridium cellobioparum subsp. termitidis CT1112.
